Glycine biosynthesis in Luteitalea pratensis

Class: Amino-acid biosynthesis. Proteins placed by automatic annotation (unreviewed entries).

Sub-pathway: glycine from L-serine
Step 1 of 1: glycine hydroxymethyltransferase (EC 2.1.2.1). Genes: glyA (LuPra_05864, A0A143PWE6)
  (6R)-5,10-methylene-5,6,7,8-tetrahydrofolate + glycine + H2O = (6S)-5,6,7,8-tetrahydrofolate + L-serine [RHEA:15481]
